MapMan bin: Chromatin organisation > histone chaperone activities > FACT histone chaperone complex > component SSRP
Species: Medicago truncatula
Database: MapMan bin assignment (PLAZA 5.0)
Identifier: 12.2.2.2
Parent bin: Chromatin organisation > histone chaperone activities > FACT histone chaperone complex

Genes assigned to this bin (2):
- Medtr1g022345
- Medtr5g082570
